FAD biosynthesis in Polaribacter reichenbachii

Class: Cofactor biosynthesis. Proteins placed by automatic annotation (unreviewed entries).

Sub-pathway: FAD from FMN
Step 1 of 1: FAD synthase (EC 2.7.7.2); riboflavin kinase (EC 2.7.1.26). Genes: LPB301_10885 (A0A1B8TUI9)
  FMN + ATP + H(+) = FAD + diphosphate [RHEA:17237]
  riboflavin + ATP = FMN + ADP + H(+) [RHEA:14357]
